L-cysteine biosynthesis in Algibacter lectus

Class: Amino-acid biosynthesis. Proteins placed by automatic annotation (unreviewed entries).

Sub-pathway: L-cysteine from L-serine
Step 2 of 2: cysteine synthase (EC 2.5.1.47). Genes: DFQ06_1622 (A0A4R8MK02)
  O-acetyl-L-serine + hydrogen sulfide = L-cysteine + acetate [RHEA:14829]
